Pathway: Riboflavin metabolism - Melaminivora suipulveris
KEGG pathway mela00740
Organism: Melaminivora suipulveris (Prokaryotes > Bacteria > Betaproteobacteria > Melaminivora)
Genes are placed on KEGG's reference pathway by orthology. The organism may not use every step.
Class: Metabolism > Metabolism of cofactors and vitamins

Riboflavin biosynthesis, plants and bacteria, GTP => riboflavin/FMN/FAD (module M00125, partly present)
Step 1: GTP => 2,5-Diamino-6-(5-phospho-D-ribosylamino)pyrimidin-4(3H)-one. GTP + 4 H2O <=> Formate + 2,5-Diamino-6-(5-phospho-D-ribosylamino)pyrimidin-4(3H)-one + 2 Orthophosphate (R00425, EC 3.5.4.25). Catalysed by 3,4-dihydroxy 2-butanone 4-phosphate synthase / GTP cyclohydrolase II: ribB (C6568_15405).
Step 2: 2,5-Diamino-6-(5-phospho-D-ribosylamino)pyrimidin-4(3H)-one => 5-Amino-6-(5'-phosphoribosylamino)uracil. 2,5-Diamino-6-(5-phospho-D-ribosylamino)pyrimidin-4(3H)-one + H2O <=> 5-Amino-6-(5'-phosphoribosylamino)uracil + Ammonia (R03459, EC 3.5.4.26). Catalysed by diaminohydroxyphosphoribosylaminopyrimidine deaminase / 5-amino-6-(5-phosphoribosylamino)uracil reductase: ribD (C6568_02740).
Step 3: 5-Amino-6-(5'-phosphoribosylamino)uracil => 5-Amino-6-(5'-phospho-D-ribitylamino)uracil. 5-Amino-6-(5'-phospho-D-ribitylamino)uracil + NADP+ <=> 5-Amino-6-(5'-phosphoribosylamino)uracil + NADPH + H+ (R03458, EC 1.1.1.193). Catalysed by diaminohydroxyphosphoribosylaminopyrimidine deaminase / 5-amino-6-(5-phosphoribosylamino)uracil reductase: ribD.
Step 4: 5-Amino-6-(5'-phospho-D-ribitylamino)uracil => 5-Amino-6-(1-D-ribitylamino)uracil. Reaction R07280. No gene is listed for this step.
Step 5: New starting compound: D-Ribulose 5-phosphate => L-3,4-Dihydroxybutan-2-one 4-phosphate. D-Ribulose 5-phosphate <=> L-3,4-Dihydroxybutan-2-one 4-phosphate + Formate (R07281, EC 4.1.99.12). Catalysed by 3,4-dihydroxy 2-butanone 4-phosphate synthase / GTP cyclohydrolase II: ribB.
Step 6: 5-Amino-6-(1-D-ribitylamino)uracil + L-3,4-Dihydroxybutan-2-one 4-phosphate => 6,7-Dimethyl-8-(D-ribityl)lumazine. 5-Amino-6-(1-D-ribitylamino)uracil + L-3,4-Dihydroxybutan-2-one 4-phosphate <=> 6,7-Dimethyl-8-(D-ribityl)lumazine + 2 H2O + Orthophosphate (R04457, EC 2.5.1.78). Catalysed by 6,7-dimethyl-8-ribityllumazine synthase: C6568_15400.
Step 7: 6,7-Dimethyl-8-(D-ribityl)lumazine => Riboflavin. 2 6,7-Dimethyl-8-(D-ribityl)lumazine <=> Riboflavin + 5-Amino-6-(1-D-ribitylamino)uracil (R00066, EC 2.5.1.9). Catalysed by riboflavin synthase: C6568_09705.
Step 8: Riboflavin => FMN. ATP + Riboflavin <=> ADP + FMN (R00549, EC 2.7.1.26). Catalysed by riboflavin kinase / FMN adenylyltransferase: C6568_03650.
Step 9: FMN => FAD. ATP + FMN <=> Diphosphate + FAD (R00161, EC 2.7.7.2). Catalysed by riboflavin kinase / FMN adenylyltransferase: C6568_03650.

Further reactions
- FMN => Riboflavin. FMN + H2O <=> Riboflavin + Orthophosphate (R00548, EC 3.1.3.2). Catalysed by acid phosphatase (class A): C6568_10840.

Compounds on the reference map, across all species
FAD; GTP; FMN; D-Ribulose 5-phosphate; Dimethylallyl diphosphate; Riboflavin; Ribitol; Reduced riboflavin; 5-Amino-6-(5'-phosphoribosylamino)uracil; 2,5-Diamino-6-(5-phospho-D-ribosylamino)pyrimidin-4(3H)-one; FADH2; Prenol; Lumichrome; Reduced FMN; Dimethylbenzimidazole; 6,7-Dimethyl-8-(D-ribityl)lumazine; 5-Amino-6-(5'-phospho-D-ribitylamino)uracil; 5-Amino-6-(1-D-ribitylamino)uracil; 7-Hydroxy-6-methyl-8-ribityllumazine; L-3,4-Dihydroxybutan-2-one 4-phosphate; 2-Amino-5-formylamino-6-(5-phospho-D-ribosylamino)pyrimidin-4(3H)-one; 2,5-Diamino-6-(5-phospho-D-ribitylamino)pyrimidin-4(3H)-one; Dimethylallyl phosphate; Prenylated FMNH2

Related pathways
- Pentose phosphate pathway; Pentose and glucuronate interconversions; Purine metabolism; Porphyrin metabolism; Terpenoid backbone biosynthesis
